Organism: Meiothermus luteus. Proteins placed by automatic annotation (unreviewed entries).

Sub-pathway: FMN from riboflavin (ATP route)
Step 1 of 1: riboflavin kinase (EC 2.7.1.26); FAD synthase (EC 2.7.7.2). Genes: ribF (Mlute_02178, A0A399EJ86)
  riboflavin + ATP = FMN + ADP + H(+) [RHEA:14357]
  FMN + ATP + H(+) = FAD + diphosphate [RHEA:17237]

Pathway: FMN biosynthesis (cofactor biosynthesis) in Meiothermus luteus.
